Organism: Arabidopsis thaliana
Source: PlantRegMap

Targets from ChIP-seq or literature (4):
NPR1, PR1, PR5, RLK4

Regulon: WRKY18 targets
Transcription factor gene: AT4G31800
